Organism: Tenacibaculum dicentrarchi AY7486TD, genome GCA_001483385.1 (Bacteroidota); 1 of 27 orthologous groups of one pathway present.

- PilF, Type IV pilus assembly pilotin PilF, contains TPR repeats (COG3063): AUW17_00275 (ALU73826.1, 590 aa)
Not found in this genome: EpsS (COG6003), FimT (COG4970), GspC (COG3031), GspD (COG1450), GspE (COG2804), GspF (COG1459), GspL (COG4972), GspM (COG3166), GspN (COG6001), GspO (COG1989), GspO (COG2165), GspS (COG6002), ComE (COG4796), PulJ (COG4795), PilO (COG3167), FimV (COG3170), PilA (COG4969), PilE (COG4968), PilJ (COG6004), PilT (COG2805), PilV (COG4967), PilW (COG4966), PilX (COG4726), PilY1 (COG3419), PilX2 (COG6006), PilY2 (COG6005)

Pathway or system: Type II secretion/Type IV pili.
